One subsystem of AGORA2 Peptoniphilus senegalensis JC140, a genome-scale metabolic model of Peptoniphilus senegalensis JC140, version 2.01: 68 reactions and 4 genes.
Reactions are grouped by the subsystem they have in other AGORA2 strains.

1. 3-oxoacyl-[acyl-carrier-protein] reductase (n-C10:0), EC 1.1.1.100
   3-Oxodecanoyl-[acyl-carrier protein] + H+ + NADPH <-> (R)-3-Hydroxydecanoyl-[acyl-carrier protein] + NADP+  (cytoplasm)
   Genes: PTSHG_RS07610

2. 10-methyl-3-oxo-undecanoyl-ACPNADP+ oxidoreductase, EC 1.1.1.100
   10-methyl-3-oxo-undecanoyl-ACP + H+ + NADPH <-> 10-methyl-3-hydroxy-undecanoyl-ACP + NADP+  (cytoplasm)
   Genes: PTSHG_RS07610

3. 3-oxoacyl-[acyl-carrier-protein] reductase (n-C12:0), EC 1.1.1.100
   3-Oxododecanoyl-[acyl-carrier protein] + H+ + NADPH <-> (R)-3-Hydroxydodecanoyl-[acyl-carrier protein] + NADP+  (cytoplasm)
   Genes: PTSHG_RS07610

4. 12-methyl-3-oxo-tridecanoyl-ACPNADP+ oxidoreductase, EC 1.1.1.100
   12-methyl-3-oxo-tridecanoyl-ACP + H+ + NADPH <-> 12-methyl-3-hydroxy-tridecanoyl-ACP + NADP+  (cytoplasm)
   Genes: PTSHG_RS07610

5. 3-oxoacyl-[acyl-carrier-protein] reductase (n-C14:0), EC 1.1.1.100
   3-Oxotetradecanoyl-[acyl-carrier protein] + H+ + NADPH <-> (R)-3-Hydroxytetradecanoyl-[acyl-carrier protein] + NADP+  (cytoplasm)
   Genes: PTSHG_RS07610

6. 14-methyl-3-oxo-pentadecanoyl-ACPNADP+ oxidoreductase, EC 1.1.1.100
   14-methyl-3-oxo-pentadecanoyl-ACP + H+ + NADPH <-> 14-methyl-3-hydroxy-pentadecanoyl-ACP + NADP+  (cytoplasm)
   Genes: PTSHG_RS07610

7. 3-oxoacyl-[acyl-carrier-protein] reductase (n-C16:0), EC 1.1.1.100
   3-Oxohexadecanoyl-[acyl-carrier protein] + H+ + NADPH <-> R-3-hydroxypalmitoyl-[acyl-carrier protein] + NADP+  (cytoplasm)
   Genes: PTSHG_RS07610

8. 3-oxoacyl-[acyl-carrier-protein] reductase (n-C18:0), EC 1.1.1.100
   3-Oxooctadecanoyl-[acyl-carrier protein] + H+ + NADPH <-> (R)-3-Hydroxyoctadecanoyl-[acyl-carrier protein] + NADP+  (cytoplasm)
   Genes: PTSHG_RS07610

9. 4-methyl-3-oxo-pentanoyl-ACPNADP+ oxidoreductase, EC 1.1.1.100
   4-methyl-3-oxo-pentanoyl-ACP + H+ + NADPH <-> 4-methyl-3-hydroxy-pentanoyl-ACP + NADP+  (cytoplasm)
   Genes: PTSHG_RS07610

10. 3-oxoacyl-[acyl-carrier-protein] reductase (n-C6:0), EC 1.1.1.100
   3-Oxohexanoyl-[acyl-carrier protein] + H+ + NADPH <-> (R)-3-Hydroxyhexanoyl-[acyl-carrier protein] + NADP+  (cytoplasm)
   Genes: PTSHG_RS07610

11. 6-methyl-3-oxo-heptanoyl-ACPNADP+ oxidoreductase, EC 1.1.1.100
   6-methyl-3-oxo-heptanoyl-ACP + H+ + NADPH <-> 6-methyl-3-hydroxy-heptanoyl-ACP + NADP+  (cytoplasm)
   Genes: PTSHG_RS07610

12. 3-oxoacyl-[acyl-carrier-protein] reductase (n-C8:0), EC 1.1.1.100
   3-Oxooctanoyl-[acyl-carrier protein] + H+ + NADPH <-> (R)-3-Hydroxyoctanoyl-[acyl-carrier protein] + NADP+  (cytoplasm)
   Genes: PTSHG_RS07610

13. 8-methyl-3-oxo-nonanoyl-ACPNADP+ oxidoreductase, EC 1.1.1.100
   8-methyl-3-oxo-nonanoyl-ACP + H+ + NADPH <-> 8-methyl-3-hydroxy-nonanoyl-ACP + NADP+  (cytoplasm)
   Genes: PTSHG_RS07610

14. 3-hydroxyacyl-CoA ((R)-3-hydroxybutanoyl-CoA), EC 4.2.1.55
   (R)-3-hydroxybutanoyl-CoA(4-) <-> crotonoyl-CoA(4-) + H2O  (cytoplasm)
   Genes: PTSHG_RS03535 or PTSHG_RS04075 or PTSHG_RS04065

15. 3-hydroxyacyl-CoA dehydratase (3-hydroxybutanoyl-CoA), EC 4.2.1.17
   (S)-3-hydroxybutanoyl-CoA(4-) <-> crotonoyl-CoA(4-) + H2O  (cytoplasm)

16. 3-hydroxyacyl-CoA dehydrogenase (acetoacetyl-CoA), EC 1.1.1.35
   Acetoacetyl-CoA + H+ + NADH <-> (S)-3-hydroxybutanoyl-CoA(4-) + NAD+  (cytoplasm)

17. B-Ketoacyl Synthetase (Palmitate, N-C16:0), EC 2.3.1.41, 2.3.1.85
   Acetyl-CoA + 20 H+ + 7 Malonyl-CoA + 14 NADPH -> 7 CO2 + 8 CoA + 6 H2O + Hexadecanoate (n-C16:0) + 14 NADP+  (cytoplasm)

18. 10-methyl-3-hydroxy-dodecanoyl-ACP hydro-lyase, EC 4.2.1.59
   10-methyl-3-hydroxy-dodecanoyl-ACP -> 10-methyl-trans-dodec-2-enoyl-ACP + H2O  (cytoplasm)

19. 10mtddec2eACP[c][e]:nad[c]P+ oxidoreductase (A-specific), EC 1.3.1.10
   10-methyl-trans-dodec-2-enoyl-ACP + H+ + NADPH -> 10-methyl-dodecanoyl-ACP + NADP+  (cytoplasm)

20. 10-methyl-dodecanoyl-ACPmalonyl-[acyl-carrier-protein] C-acyltransferase (decarboxylating), EC 2.3.1.41
   10-methyl-dodecanoyl-ACP + H+ + Malonyl-[acyl-carrier protein] -> 12-methyl-3-oxo-tetra-decanoyl-ACP + acyl carrier protein + CO2  (cytoplasm)

21. 12-methyl-3-oxo-tetra-decanoyl-ACPNADP+ oxidoreductase, EC 1.1.1.100
   12-methyl-3-oxo-tetra-decanoyl-ACP + H+ + NADPH <-> 12-methyl-3-hydroxy-tetra-decanoyl-ACP + NADP+  (cytoplasm)
   Genes: PTSHG_RS07610

22. 12-methyl-3-hydroxy-tetra-decanoyl-ACP hydro-lyase, EC 4.2.1.59
   12-methyl-3-hydroxy-tetra-decanoyl-ACP -> 12-methyl-trans-tetra-dec-2-enoyl-ACP + H2O  (cytoplasm)

23. 12-methyl-trans-tetra-dec-2-enoyl-ACPNAD+ oxidoreductase (A-specific), EC 1.3.1.9
   12-methyl-trans-tetra-dec-2-enoyl-ACP + H+ + NADH -> 12-methyl-tetra-decanoyl-ACP + NAD+  (cytoplasm)

24. 12-methyl-tetra-decanoyl-ACPmalonyl-[acyl-carrier-protein] C-acyltransferase (decarboxylating), EC 2.3.1.41
   12-methyl-tetra-decanoyl-ACP + H+ + Malonyl-[acyl-carrier protein] -> 14-methyl-3-oxo-hexa-decanoyl-ACP + acyl carrier protein + CO2  (cytoplasm)

25. 14-methyl-3-oxo-hexa-decanoyl-ACPNADP+ oxidoreductase, EC 1.1.1.100
   14-methyl-3-oxo-hexa-decanoyl-ACP + H+ + NADPH <-> 14-methyl-3-hydroxy-hexa-decanoyl-ACP + NADP+  (cytoplasm)
   Genes: PTSHG_RS07610

26. 14-methyl-3-hydroxy-hexa-decanoyl-ACP hydro-lyase, EC 4.2.1.59
   14-methyl-3-hydroxy-hexa-decanoyl-ACP -> 14-methyl-trans-hexa-dec-2-enoyl-ACP + H2O  (cytoplasm)

27. 14mtpalm2eACP[c][e]:nad[c]P+ oxidoreductase (A-specific), EC 1.3.1.10
   14-methyl-trans-hexa-dec-2-enoyl-ACP + H+ + NADPH -> 14-methyl-hexa-decanoyl-ACP + NADP+  (cytoplasm)

28. acyl-[acyl-carrier-protein] synthetase  (n-C18:0), EC 6.2.1.20
   acyl carrier protein + ATP + octadecanoate (n-C18:0) -> AMP + Octadecanoyl-ACP (n-C18:0ACP) + Diphosphate  (cytoplasm)

29. Fatty acid biosynthesis (n-C18:0), reversed
   7 acyl carrier protein + 7 CO2 + 8 H2O + 16 NADP+ + Octadecanoyl-ACP (n-C18:0ACP) -> Acetoacetyl-ACP + 23 H+ + 7 Malonyl-[acyl-carrier protein] + 16 NADPH  (cytoplasm)

30. 3-oxoacyl-[acyl-carrier-protein] reductase (n-C4:0), EC 1.1.1.100
   Acetoacetyl-ACP + H+ + NADPH <-> (3R)-3-Hydroxyacyl-[acyl-carrier protein] + NADP+  (cytoplasm)
   Genes: PTSHG_RS07610

31. 11-methyl-dodecanoyl-ACPmalonyl-[acyl-carrier-protein] C-acyltransferase (decarboxylating), EC 2.3.1.41
   11-methyl-dodecanoyl-ACP + H+ + Malonyl-[acyl-carrier protein] -> 13-methyl-3-oxo-tetra-decanoyl-ACP + acyl carrier protein + CO2  (cytoplasm)

32. 13-methyl-3-oxo-tetra-decanoyl-ACPNADP+ oxidoreductase, EC 1.1.1.100
   13-methyl-3-oxo-tetra-decanoyl-ACP + H+ + NADPH <-> 13-methyl-3-hydroxy-tetra-decanoyl-ACP + NADP+  (cytoplasm)
   Genes: PTSHG_RS07610

33. 13-methyl-3-hydroxy-tetra-decanoyl-ACP hydro-lyase, EC 4.2.1.59
   13-methyl-3-hydroxy-tetra-decanoyl-ACP -> 13-methyl-trans-tetra-dec-2-enoyl-ACP + H2O  (cytoplasm)

34. 13-methyl-trans-tetra-dec-2-enoyl-ACPNAD+ oxidoreductase (A-specific), EC 1.3.1.9
   13-methyl-trans-tetra-dec-2-enoyl-ACP + H+ + NADH -> 13-methyl-tetra-decanoyl-ACP + NAD+  (cytoplasm)

35. 13-methyl-tetra-decanoyl-ACPmalonyl-[acyl-carrier-protein] C-acyltransferase (decarboxylating), EC 2.3.1.41
   13-methyl-tetra-decanoyl-ACP + H+ + Malonyl-[acyl-carrier protein] -> 15-methyl-3-oxo-hexa-decanoyl-ACP + acyl carrier protein + CO2  (cytoplasm)

36. 15-methyl-3-oxo-hexa-decanoyl-ACPNADP+ oxidoreductase, EC 1.1.1.100
   15-methyl-3-oxo-hexa-decanoyl-ACP + H+ + NADPH <-> 15-methyl-3-hydroxy-hexa-decanoyl-ACP + NADP+  (cytoplasm)
   Genes: PTSHG_RS07610

37. 15-methyl-3-hydroxy-hexa-decanoyl-ACP hydro-lyase, EC 4.2.1.59
   15-methyl-3-hydroxy-hexa-decanoyl-ACP -> 15-methyl-trans-hexa-dec-2-enoyl-ACP + H2O  (cytoplasm)

38. 15mtpalm2eACP[c][e]:nad[c]P+ oxidoreductase (A-specific), EC 1.3.1.10
   15-methyl-trans-hexa-dec-2-enoyl-ACP + H+ + NADPH -> 15-methyl-hexa-decanoyl-ACP + NADP+  (cytoplasm)

39. 3-methylbutanoyl-ACPmalonyl-[acyl-carrier-protein] C-acyltransferase (decarboxylating), EC 2.3.1.41
   3-methylbutanoyl-ACP,isovaleryl-ACP + H+ + Malonyl-[acyl-carrier protein] -> 5-methyl-3-oxo-hexanoyl-ACP + acyl carrier protein + CO2  (cytoplasm)

40. 5-methyl-3-oxo-hexanoyl-ACPNADP+ oxidoreductase, EC 1.1.1.100
   5-methyl-3-oxo-hexanoyl-ACP + H+ + NADPH <-> 5-methyl-3-hydroxy-hexanoyl-ACP + NADP+  (cytoplasm)
   Genes: PTSHG_RS07610

41. 5-methyl-3-hydroxy-hexanoyl-ACP hydro-lyase, EC 4.2.1.59
   5-methyl-3-hydroxy-hexanoyl-ACP -> 5-methyl-trans-hex-2-enoyl-ACP + H2O  (cytoplasm)

42. 5mthex2eACP[c][e]:nad[c]P+ oxidoreductase (A-specific), EC 1.3.1.10
   5-methyl-trans-hex-2-enoyl-ACP + H+ + NADPH -> 5-methyl-hexanoyl-ACP + NADP+  (cytoplasm)

43. 5-methyl-hexanoyl-ACPmalonyl-[acyl-carrier-protein] C-acyltransferase (decarboxylating), EC 2.3.1.41
   5-methyl-hexanoyl-ACP + H+ + Malonyl-[acyl-carrier protein] -> 7-methyl-3-oxo-octanoyl-ACP + acyl carrier protein + CO2  (cytoplasm)

44. 7-methyl-3-oxo-octanoyl-ACPNADP+ oxidoreductase, EC 1.1.1.100
   7-methyl-3-oxo-octanoyl-ACP + H+ + NADPH <-> 7-methyl-3-hydroxy-octanoyl-ACP + NADP+  (cytoplasm)
   Genes: PTSHG_RS07610

45. 7-methyl-3-hydroxy-octanoyl-ACP hydro-lyase, EC 4.2.1.59
   7-methyl-3-hydroxy-octanoyl-ACP -> 7-methyl-trans-oct-2-enoyl-ACP + H2O  (cytoplasm)

46. 7mtoct2eACP[c][e]:nad[c]P+ oxidoreductase (A-specific), EC 1.3.1.10
   7-methyl-trans-oct-2-enoyl-ACP + H+ + NADPH -> 7-methyl-octanoyl-ACP + NADP+  (cytoplasm)

47. 7-methyl-octanoyl-ACPmalonyl-[acyl-carrier-protein] C-acyltransferase (decarboxylating), EC 2.3.1.41
   7-methyl-octanoyl-ACP + H+ + Malonyl-[acyl-carrier protein] -> 9-methyl-3-oxo-decanoyl-ACP + acyl carrier protein + CO2  (cytoplasm)

48. 9-methyl-3-oxo-decanoyl-ACPNADP+ oxidoreductase, EC 1.1.1.100
   9-methyl-3-oxo-decanoyl-ACP + H+ + NADPH <-> 9-methyl-3-hydroxy-decanoyl-ACP + NADP+  (cytoplasm)
   Genes: PTSHG_RS07610

49. 9-methyl-3-hydroxy-decanoyl-ACP hydro-lyase, EC 4.2.1.59
   9-methyl-3-hydroxy-decanoyl-ACP -> 9-methyl-trans-dec-2-enoyl-ACP + H2O  (cytoplasm)

50. 9-methyl-trans-dec-2-enoyl-ACPNAD+ oxidoreductase (A-specific), EC 1.3.1.9
   9-methyl-trans-dec-2-enoyl-ACP + H+ + NADH -> 9-methyl-decanoyl-ACP + NAD+  (cytoplasm)

51. 9-methyl-decanoyl-ACPmalonyl-[acyl-carrier-protein] C-acyltransferase (decarboxylating), EC 2.3.1.41
   9-methyl-decanoyl-ACP + H+ + Malonyl-[acyl-carrier protein] -> 11-methyl-3-oxo-dodecanoyl-ACP + acyl carrier protein + CO2  (cytoplasm)

52. 11-methyl-3-oxo-dodecanoyl-ACPNADP+ oxidoreductase, EC 1.1.1.100
   11-methyl-3-oxo-dodecanoyl-ACP + H+ + NADPH <-> 11-methyl-3-hydroxy-dodecanoyl-ACP + NADP+  (cytoplasm)
   Genes: PTSHG_RS07610

53. 11-methyl-3-hydroxy-dodecanoyl-ACP hydro-lyase, EC 4.2.1.59
   11-methyl-3-hydroxy-dodecanoyl-ACP -> 11-methyl-trans-dodec-2-enoyl-ACP + H2O  (cytoplasm)

54. 11-methyl-trans-dodec-2-enoyl-ACPNAD+ oxidoreductase (A-specific), EC 1.3.1.9
   11-methyl-trans-dodec-2-enoyl-ACP + H+ + NADH -> 11-methyl-dodecanoyl-ACP + NAD+  (cytoplasm)

55. 4-methyl-3-oxo-hexanoyl-ACPmalonyl-[acyl-carrier-protein] C-acyltransferase (decarboxylating), EC 2.3.1.41
   2-methylbutanoyl-ACP,2-methylbutyryl-ACP + H+ + Malonyl-[acyl-carrier protein] -> 4-methyl-3-oxo-hexanoyl-ACP + acyl carrier protein + CO2  (cytoplasm)

56. 4-methyl-3-oxo-hexanoyl-ACPNADP+ oxidoreductase, EC 1.1.1.100
   4-methyl-3-oxo-hexanoyl-ACP + H+ + NADPH <-> 4-methyl-3-hydroxy-hexanoyl-ACP + NADP+  (cytoplasm)
   Genes: PTSHG_RS07610

57. 4-methyl-3-hydroxy-hexanoyl-ACP hydro-lyase, EC 4.2.1.59
   4-methyl-3-hydroxy-hexanoyl-ACP -> 4-methyl-trans-hex-2-enoyl-ACP + H2O  (cytoplasm)

58. 4mthex2eACP[c][e]:nad[c]P+ oxidoreductase (A-specific), EC 1.3.1.10
   4-methyl-trans-hex-2-enoyl-ACP + H+ + NADPH -> 4-methyl-hexanoyl-ACP + NADP+  (cytoplasm)

59. 4-methyl-hexanoyl-ACPmalonyl-[acyl-carrier-protein] C-acyltransferase (decarboxylating), EC 2.3.1.41
   4-methyl-hexanoyl-ACP + H+ + Malonyl-[acyl-carrier protein] -> 6-methyl-3-oxo-octanoyl-ACP + acyl carrier protein + CO2  (cytoplasm)

60. 6-methyl-3-oxo-octanoyl-ACPNADP+ oxidoreductase, EC 1.1.1.100
   6-methyl-3-oxo-octanoyl-ACP + H+ + NADPH <-> 6-methyl-3-hydroxy-octanoyl-ACP + NADP+  (cytoplasm)
   Genes: PTSHG_RS07610

61. 6-methyl-3-hydroxy-octanoyl-ACP hydro-lyase, EC 4.2.1.59
   6-methyl-3-hydroxy-octanoyl-ACP -> 6-methyl-trans-oct-2-enoyl-ACP + H2O  (cytoplasm)

62. 6-methyl-trans-oct-2-enoyl-ACPNAD+ oxidoreductase (A-specific), EC 1.3.1.9
   6-methyl-trans-oct-2-enoyl-ACP + H+ + NADH -> 6-methyl-octanoyl-ACP + NAD+  (cytoplasm)

63. 6-methyl-octanoyl-ACPmalonyl-[acyl-carrier-protein] C-acyltransferase (decarboxylating), EC 2.3.1.41
   6-methyl-octanoyl-ACP + H+ + Malonyl-[acyl-carrier protein] -> 8-methyl-3-oxo-decanoyl-ACP + acyl carrier protein + CO2  (cytoplasm)

64. 8-methyl-3-oxo-decanoyl-ACPNADP+ oxidoreductase, EC 1.1.1.100
   8-methyl-3-oxo-decanoyl-ACP + H+ + NADPH <-> 8-methyl-3-hydroxy-decanoyl-ACP + NADP+  (cytoplasm)
   Genes: PTSHG_RS07610

65. 8-methyl-3-hydroxy-decanoyl-ACP hydro-lyase, EC 4.2.1.59
   8-methyl-3-hydroxy-decanoyl-ACP -> 8-methyl-trans-dec-2-enoyl-ACP + H2O  (cytoplasm)

66. 8-methyl-trans-dec-2-enoyl-ACPNAD+ oxidoreductase (A-specific), EC 1.3.1.9
   8-methyl-trans-dec-2-enoyl-ACP + H+ + NADH -> 8-methyl-decanoyl-ACP + NAD+  (cytoplasm)

67. 8-methyl-decanoyl-ACPmalonyl-[acyl-carrier-protein] C-acyltransferase (decarboxylating), EC 2.3.1.41
   8-methyl-decanoyl-ACP + H+ + Malonyl-[acyl-carrier protein] -> 10-methyl-3-oxo-dodecanoyl-ACP + acyl carrier protein + CO2  (cytoplasm)

68. 10-methyl-3-oxo-dodecanoyl-ACPNADP+ oxidoreductase, EC 1.1.1.100
   10-methyl-3-oxo-dodecanoyl-ACP + H+ + NADPH <-> 10-methyl-3-hydroxy-dodecanoyl-ACP + NADP+  (cytoplasm)
   Genes: PTSHG_RS07610

Genes: PTSHG_RS07610, PTSHG_RS03535, PTSHG_RS04075, PTSHG_RS04065

Subsystem: Fatty acid synthesis